Oxidoreductases: acting on the aldehyde or oxo group of donors (EC 1.2) in the metabolic network rhea_CRYNJ of Cryptococcus neoformans var. neoformans serotype D (strain JEC21 / ATCC MYA-565) (Filobasidiella neoformans)

- glyceraldehyde-3-phosphate dehydrogenase (phosphorylating): (2R)-3-phospho-glyceroyl phosphate + NADH + H(+) <=> NAD(+) + D-glyceraldehyde 3-phosphate + phosphate [generic compartment 1]. Genes: CNF03160. EC 1.2.1.12
- aspartate-semialdehyde dehydrogenase: 4-phospho-L-aspartate + NADPH + H(+) <=> NADP(+) + L-aspartate 4-semialdehyde + phosphate [generic compartment 1]. Genes: DHAS_CRYNJ. EC 1.2.1.11
